MapMan bin: Multi-process regulation > TOR (Target Of Rapamycin) signalling > TORC complex > regulatory component LST8
Species: Manihot esculenta
Database: MapMan bin assignment (MapMan store resource 540)
Identifier: 27.10.1.3
Parent bin: Multi-process regulation > TOR (Target Of Rapamycin) signalling > TORC complex

Genes assigned to this bin (1):
- LOC110614336 (target of rapamycin complex subunit LST8)
